CTP biosynthesis via de novo pathway in Propionivibrio dicarboxylicus

Class: Pyrimidine metabolism. Proteins placed by automatic annotation (unreviewed entries).

Sub-pathway: UDP from UMP (UMPK route)
Step 1 of 1: UMP kinase (EC 2.7.4.22). Genes: pyrH (SAMN05660652_01878, A0A1G8DB27)
  UMP + ATP = UDP + ADP [RHEA:24400]

Sub-pathway: CTP from UDP
Step 2 of 2: CTP synthase (glutamine hydrolyzing) (EC 6.3.4.2). Genes: pyrG (SAMN05660652_01765, A0A1G8CWH7)
  UTP + L-glutamine + ATP + H2O = CTP + L-glutamate + ADP + phosphate + 2 H(+) [RHEA:26426]
  UTP + NH4(+) + ATP = CTP + ADP + phosphate + 2 H(+) [RHEA:16597]
  L-glutamine + H2O = L-glutamate + NH4(+) [RHEA:15889]
